# Phenylalanine metabolism - Brucella suis 1330
KEGG pathway bsi00360
Organism: Brucella suis 1330 (Prokaryotes > Bacteria > Alphaproteobacteria > Brucella)
The steps and any description are KEGG's general ones. This genome's genes are matched to them by orthology.
Class: Metabolism > Amino acid metabolism

Reactions
trans-Cinnamate => cis-3-(3-Carboxyethenyl)-3,5-cyclohexadiene-1,2-diol. trans-Cinnamate + Oxygen + NADH + H+ <=> cis-3-(3-Carboxyethenyl)-3,5-cyclohexadiene-1,2-diol + NAD+ (R06783, EC 1.14.12.19). Catalysed by 3-phenylpropionate/trans-cinnamate dioxygenase ferredoxin reductase component: BS1330_II0722.
5-Carboxy-2-pentenoyl-CoA => (3S)-3-Hydroxyadipyl-CoA. 5-Carboxy-2-pentenoyl-CoA + H2O <=> (3S)-3-Hydroxyadipyl-CoA (R06942, EC 4.2.1.17). Catalysed by enoyl-CoA hydratase: BS1330_I2178, BS1330_II0219, BS1330_II1079.
(3S)-3-Hydroxyadipyl-CoA => 3-Oxoadipyl-CoA. (3S)-3-Hydroxyadipyl-CoA + NAD+ <=> 3-Oxoadipyl-CoA + NADH + H+ (R06941, EC 1.1.1.157). Catalysed by 3-hydroxybutyryl-CoA dehydrogenase: hbd (BS1330_I1963), BS1330_II0220, BS1330_II1078.
Phenylpropanoate => cis-3-(Carboxy-ethyl)-3,5-cyclo-hexadiene-1,2-diol. Phenylpropanoate + Oxygen + NADH + H+ <=> cis-3-(Carboxy-ethyl)-3,5-cyclo-hexadiene-1,2-diol + NAD+ (R06782, EC 1.14.12.19). Catalysed by 3-phenylpropionate/trans-cinnamate dioxygenase ferredoxin reductase component: BS1330_II0722.
Phenylpyruvate <=> L-Phenylalanine. L-Phenylalanine + 2-Oxoglutarate <=> Phenylpyruvate + L-Glutamate (R00694, EC 2.6.1.1, 2.6.1.9). Catalysed by aspartate aminotransferase: aspC (BS1330_I1489); histidinol-phosphate aminotransferase: BS1330_I0631, hisC (BS1330_I1981).
D-Phenylalanine => Phenylpyruvate. D-Phenylalanine + H2O + Quinone <=> Phenylpyruvate + Ammonia + Hydroquinone (R01374, EC 1.4.5.1). Catalysed by D-amino-acid dehydrogenase: dadA (BS1330_II0916).
D-Phenylalanine <=> Phenylpyruvate. D-Phenylalanine + 2-Oxoglutarate <=> Phenylpyruvate + D-Glutamate (R01582, EC 2.6.1.21). Catalysed by D-alanine transaminase: BS1330_II0926.
2-Phenylacetamide => Phenylacetic acid. 2-Phenylacetamide + H2O <=> Phenylacetic acid + Ammonia (R02540, EC 3.5.1.4). Catalysed by amidase: BS1330_II0098, BS1330_II1095.

Compounds on the reference map, across all species
Pyruvate; Acetyl-CoA; Succinate; L-Phenylalanine; L-Tyrosine; Acetaldehyde; Succinyl-CoA; Fumarate; Phenylpyruvate; trans-Cinnamate; Benzoyl-CoA; Phenylacetyl-CoA; 2-Hydroxy-2,4-pentadienoate; Phenylacetaldehyde; 4-Hydroxyphenylacetate; 3-(2-Hydroxyphenyl)propanoate; trans-2-Hydroxycinnamate; alpha-Oxo-benzeneacetic acid; 3-Oxoadipyl-CoA; D-Phenylalanine; 2-Phenylacetamide; 2-Hydroxy-3-phenylpropenoate; N-Acetyl-L-phenylalanine; 4-Hydroxy-2-oxopentanoate; 3-(2,3-Dihydroxyphenyl)propanoate; Phenylacetylglutamine; 2-Hydroxy-6-oxonona-2,4-diene-1,9-dioate; Phenethylamine; 3-Hydroxyphenylacetate; Phenylacetylglycine; Phenyllactate; Phenylpropanoate; 2-Hydroxyphenylacetate; Phenylethyl alcohol; 2,6-Dihydroxyphenylacetate; Phenylacetic acid; 3-(3-Hydroxyphenyl)propanoic acid; cis-3-(Carboxy-ethyl)-3,5-cyclo-hexadiene-1,2-diol; trans-3-Hydroxycinnamate; cis-3-(3-Carboxyethenyl)-3,5-cyclohexadiene-1,2-diol; trans-2,3-Dihydroxycinnamate; 2-Hydroxy-6-ketononatrienedioate; 5-Carboxy-2-pentenoyl-CoA; (3S)-3-Hydroxyadipyl-CoA; Phenylglyoxylyl-CoA; 3-Oxo-5,6-dehydrosuberyl-CoA; 3-Oxo-5,6-dehydrosuberyl-CoA semialdehyde; 2-Oxepin-2(3H)-ylideneacetyl-CoA; 2-(1,2-Epoxy-1,2-dihydrophenyl)acetyl-CoA

Related pathways
Glycolysis / Gluconeogenesis; Citrate cycle (TCA cycle); Tyrosine metabolism; Benzoate degradation; Phenylalanine, tyrosine and tryptophan biosynthesis; Styrene degradation
